Carbohydrate-active enzymes of one genome, by CAZy family (locus or protein name [GenBank protein]).
Glycoside Hydrolases (GH) in 15 proteins; GlycosylTransferases (GT) in 23 proteins; Carbohydrate Esterases (CE) in 3 proteins; Carbohydrate-Binding Modules (CBM) in 7 proteins

GH1 (1): Q0A08_16785 [XYG97187.1]
GH13 (2): Q0A08_03240 [XYG99192.1]; Q0A08_16525 [XYG97140.1]
GH14+CBM20 (1): Q0A08_01310 [XYG98825.1]
GH18 (1): Q0A08_02490 [XYG99059.1]
GH23+CBM50+CBM50+CBM50 (1): Q0A08_23200 [XYG98404.1]
GH36 (1): Q0A08_15310 [XYG96907.1]
GH42 (1): Q0A08_15280 [XYG96901.1]
GH73 (1): Q0A08_12190 (FlgJ) [XYG96316.1]
GH102 (1): Q0A08_17445 (MltA) [XYG97304.1]
GH103 (1): Q0A08_07690 (MltB) [XYH00059.1]
GH188 (1): Q0A08_03680 [XYG99279.1]
GHnc (1): Q0A08_11465 [XYH00802.1]
GT1 (1): Q0A08_04100 [XYG99361.1]
GT2 (2): Q0A08_07330 [XYG99987.1]; Q0A08_11390 [XYH00787.1]
GT4 (6): Q0A08_11400 [XYH00789.1]; Q0A08_17860 [XYG97386.1]; Q0A08_17920 [XYG97398.1]; Q0A08_14615 [XYG96770.1]; Q0A08_14595 [XYG96766.1]; Q0A08_14580 [XYG96763.1]
GT5 (1): Q0A08_20310 (GlgA) [XYG97862.1]
GT9 (2): Q0A08_11385 (WaaF) [XYH00786.1]; Q0A08_23155 [XYG98397.1]
GT19 (1): Q0A08_20560 (LpxB) [XYG97911.1]
GT28 (1): Q0A08_00800 (MurG) [XYG98742.1]
GT30 (1): Q0A08_11360 [XYH00782.1]
GT51 (2): Q0A08_20295 (MrcB) [XYG97859.1]; Q0A08_17385 [XYG97292.1]
GT119 (2): Q0A08_07695 (RodA) [XYH00060.1]; Q0A08_00795 (FtsW) [XYG98741.1]
GTnc (4): Q0A08_12130 (PseG) [XYG96304.1]; Q0A08_08000 [XYH00119.1]; Q0A08_14620 [XYG96771.1]; Q0A08_17880 [XYG97390.1]
CE4 (1): Q0A08_08410 (PuuE) [XYH00200.1]
CE9 (1): Q0A08_13890 (NagA) [XYG96629.1]
CE11 (1): Q0A08_00830 (LpxC) [XYG98748.1]
CBM48+GH13 (2): Q0A08_09500 (GlgB) [XYH00417.1]; Q0A08_09505 (GlgX) [XYH00418.1]
CBM50 (2): Q0A08_20630 [XYG97924.1]; Q0A08_00690 [XYG98721.1]
CBMnc (1): Q0A08_17500 [XYG97315.1]

Name of this entry: Marinomonas sp. PE14-40.